Salicylate biosynthesis

Organism: Eragrostis curvula
Source: Plant Reactome R-ECU-1119261; GO: salicylic acid biosynthetic process (GO:0009697)

Inferred computationally, by protein orthology, from the curated rice pathway; names of forms and residue numbers follow that pathway's proteins.

Part of: Secondary metabolism

Steps (the source gives no order):

Step 1: isochorismate synthase, plastid stroma
Inputs: CRSM
Outputs: isochorismate
Location: plastid stroma
Catalyst: EJB05_42755, isochorismate synthase activity (EC 5.4.4.2)
Where:
  CRSM = chorismic acid
  isochorismate = isochorismic acid

Step 2: Phenylalanine ammonia-lyase
Inputs: L-Phe
Outputs: NH3 + trans-cinnamate
Location: cytosol
Catalyst: phenylalanine ammonia-lyase, phenylalanine ammonia-lyase activity (EC 4.3.1.24)
Where:
  L-Phe = L-phenylalanine zwitterion
  trans-cinnamate = trans-cinnamic acid
  phenylalanine ammonia-lyase = any of Homologues of phenylalanine ammonia-lyase (LOC_OS04G43760.1), Homologues of phenylalanine ammonia-lyase (LOC_OS02G41680.1), Homologues of phenylalanine ammonia-lyase (LOC_OS04G43800.1), EJB05_20712, EJB05_20710, Homologues of phenylalanine ammonia-lyase (LOC_OS05G35290.1)
  Homologues of phenylalanine ammonia-lyase (LOC_OS04G43760.1) = any of EJB05_38711, EJB05_38697
  Homologues of phenylalanine ammonia-lyase (LOC_OS02G41680.1) = any of EJB05_20714, EJB05_20713
  Homologues of phenylalanine ammonia-lyase (LOC_OS04G43800.1) = any of EJB05_38696, EJB05_38710
  Homologues of phenylalanine ammonia-lyase (LOC_OS05G35290.1) = any of EJB05_06121, EJB05_06122, EJB05_56488
Follows, from another pathway: aromatic amino acid transferase (in Phenylalanine biosynthesis I)
Leads on, in another pathway, to: Trans-cinnamate 4-monooxygenase (in Phenylpropanoid biosynthesis, initial reactions)

Members (12): EJB05_06121, EJB05_06122, EJB05_20710, EJB05_20712, EJB05_20713, EJB05_20714, EJB05_38696, EJB05_38697, EJB05_38710, EJB05_38711, EJB05_42755, EJB05_56488